Pathway: N-Glycan biosynthesis - Armigeres subalbatus
KEGG pathway asua00510
Organism: Armigeres subalbatus (Eukaryotes > Animals > Insects > Diptera)
The steps and any description are KEGG's general ones. This genome's genes are matched to them by orthology.
Class: Metabolism > Glycan biosynthesis and metabolism

N-glycans or asparagine-linked glycans are major constituents of glycoproteins in eukaryotes. N-glycans are covalently attached to asparagine with the consensus sequence of Asn-X-Ser/Thr by an N-glycosidic bond, GlcNAc b1- Asn. Biosynthesis of N-glycans begins on the cytoplasmic face of the ER membrane with the transferase reaction of UDP-GlcNAc and the lipid-like precursor P-Dol (dolichol phosphate) to generate GlcNAc a1- PP-Dol. After sequential addition of monosaccharides by ALG glycosyltransferases, the N-glycan precursor is attached by the OST (oligosaccharyltransferase) complex to the polypeptide chain that is being synthesized and translocated through the ER membrane. The protein-bound N-glycan precursor is subsequently trimmed, extended, and modified in the ER and Golgi by a complex series of reactions catalyzed by membrane-bound glycosidases and glycosyltransferases. N-glycans thus synthesized are classified into three types: high-mannose type, complex type, and hybrid type. Defects in N-glycan biosynthesis lead to a variety of human diseases known as congenital disorders of glycosylation.

## N-glycan precursor biosynthesis (module M00055, complete in this genome)
Step 1: Dolichyl phosphate => N-Acetyl-D-glucosaminyldiphosphodolichol. UDP-N-acetyl-alpha-D-glucosamine + Dolichyl phosphate <=> UMP + N-Acetyl-D-glucosaminyldiphosphodolichol (R05969, EC 2.7.8.15). Catalysed by UDP-N-acetylglucosamine--dolichyl-phosphate N-acetylglucosaminephosphotransferase: Alg7 (134216943).
Step 2: N-Acetyl-D-glucosaminyldiphosphodolichol => N,N'-Chitobiosyldiphosphodolichol. UDP-N-acetyl-D-glucosamine + N-Acetyl-D-glucosaminyldiphosphodolichol <=> UDP + N,N'-Chitobiosyldiphosphodolichol (R05970, EC 2.4.1.141). Catalysed by beta-1,4-N-acetylglucosaminyltransferase: Alg13 (134205324); beta-1,4-N-acetylglucosaminyltransferase: 134220541.
Step 3: N,N'-Chitobiosyldiphosphodolichol => (GlcNAc)2 (Man)1 (PP-Dol)1. GDP-D-mannose + N,N'-Chitobiosyldiphosphodolichol <=> GDP + G00003 (R05972, EC 2.4.1.142). Catalysed by beta-1,4-mannosyltransferase: Alg1 (134226059).
Step 4: (GlcNAc)2 (Man)1 (PP-Dol)1 => (GlcNAc)2 (Man)2 (PP-Dol)1. GDP-D-mannose + G00003 <=> GDP + G00004 (R05973, EC 2.4.1.132). Catalysed by alpha-1,3/alpha-1,6-mannosyltransferase: Alg2 (134226890).
Step 5: (GlcNAc)2 (Man)2 (PP-Dol)1 => (GlcNAc)2 (Man)3 (PP-Dol)1. GDP-D-mannose + G00004 <=> GDP + G00005 (R06238, EC 2.4.1.257). Catalysed by alpha-1,3/alpha-1,6-mannosyltransferase: Alg2.
Step 6: (GlcNAc)2 (Man)3 (PP-Dol)1 => (GlcNAc)2 (Man)4 (PP-Dol)1. G00005 + GDP-D-mannose <=> G10526 + GDP (R06127, EC 2.4.1.131). Catalysed by alpha-1,2-mannosyltransferase: Alg11 (134226973).
Step 7: (GlcNAc)2 (Man)4 (PP-Dol)1 => (GlcNAc)2 (Man)5 (PP-Dol)1. G10526 + GDP-D-mannose <=> G00006 + GDP (R06128, EC 2.4.1.131). Catalysed by alpha-1,2-mannosyltransferase: Alg11.
Step 8: (GlcNAc)2 (Man)5 (PP-Dol)1 => (GlcNAc)2 (Man)6 (PP-Dol)1. Dolichyl phosphate D-mannose + G00006 <=> Dolichyl phosphate + G10595 (R06258, EC 2.4.1.258). Catalysed by alpha-1,3-mannosyltransferase: 134204483, 134214583.
Step 9: (GlcNAc)2 (Man)6 (PP-Dol)1 => (GlcNAc)2 (Man)7 (PP-Dol)1. Dolichyl phosphate D-mannose + G10595 <=> Dolichyl phosphate + G10596 (R06259, EC 2.4.1.259). Catalysed by alpha-1,2-mannosyltransferase: Alg9 (134225176).
Step 10: (GlcNAc)2 (Man)7 (PP-Dol)1 => (GlcNAc)2 (Man)8 (PP-Dol)1. Dolichyl phosphate D-mannose + G10596 <=> Dolichyl phosphate + G10597 (R06260, EC 2.4.1.260). Catalysed by alpha-1,6-mannosyltransferase: Alg12 (134207695).
Step 11: (GlcNAc)2 (Man)8 (PP-Dol)1 => (GlcNAc)2 (Man)9 (PP-Dol)1. Dolichyl phosphate D-mannose + G10597 <=> Dolichyl phosphate + G00007 (R06261, EC 2.4.1.261). Catalysed by alpha-1,2-mannosyltransferase: Alg9.
Step 12: From the substrate of step 1: Dolichyl phosphate => Dolichyl beta-D-glucosyl phosphate. UDP-glucose + Dolichyl phosphate <=> UDP + Dolichyl beta-D-glucosyl phosphate (R01005, EC 2.4.1.117). Catalysed by dolichyl-phosphate beta-glucosyltransferase: wol (134213074).
Step 13: Dolichyl beta-D-glucosyl phosphate + (GlcNAc)2 (Man)9 (PP-Dol)1 => (Glc)1 (GlcNAc)2 (Man)9 (PP-Dol)1. Dolichyl D-glucosyl phosphate + G00007 <=> Dolichyl phosphate + G10598 (R06262, EC 2.4.1.267). Catalysed by alpha-1,3-glucosyltransferase: gny (134213572).
Step 14: (Glc)1 (GlcNAc)2 (Man)9 (PP-Dol)1 => (Glc)2 (GlcNAc)2 (Man)9 (PP-Dol)1. Dolichyl D-glucosyl phosphate + G10598 <=> Dolichyl phosphate + G10599 (R06263, EC 2.4.1.265). Catalysed by alpha-1,3-glucosyltransferase: xit (134202167).
Step 15: (Glc)2 (GlcNAc)2 (Man)9 (PP-Dol)1 => (Glc)3 (GlcNAc)2 (Man)9 (PP-Dol)1. Dolichyl D-glucosyl phosphate + G10599 <=> Dolichyl phosphate + G00008 (R06264, EC 2.4.1.256). Catalysed by alpha-1,2-glucosyltransferase: Alg10 (134225144).

## N-glycan precursor trimming (module M00073, complete in this genome)
Step 1: (Glc)3 (GlcNAc)2 (Man)9 (Asn)1 => (Glc)2 (GlcNAc)2 (Man)9 (Asn)1. H2O + G00009 <=> beta-D-Glucose + G00171 (R05979, EC 3.2.1.106). Catalysed by mannosyl-oligosaccharide glucosidase: GCS1 (134211643).
Step 2: (Glc)2 (GlcNAc)2 (Man)9 (Asn)1 => (Glc)1 (GlcNAc)2 (Man)9 (Asn)1. H2O + G00171 <=> D-Glucose + G00010 (R05980, EC 3.2.1.207). Catalysed by mannosyl-oligosaccharide alpha-1,3-glucosidase: GCS2alpha (134205520), 134208265.
Step 3: (Glc)1 (GlcNAc)2 (Man)9 (Asn)1 => (GlcNAc)2 (Man)9 (Asn)1. H2O + G00010 <=> D-Glucose + G00011 (R05981, EC 3.2.1.207). Catalysed by mannosyl-oligosaccharide alpha-1,3-glucosidase: GCS2alpha, 134208265.
Step 4: (GlcNAc)2 (Man)9 (Asn)1 => (GlcNAc)2 (Man)8 (Asn)1. H2O + G00011 <=> D-Mannose + G10694 (R06722, EC 3.2.1.209). Catalysed by endoplasmic reticulum Man9GlcNAc2 1,2-alpha-mannosidase: alpha-Man-Ib (134205112).
Step 5: (GlcNAc)2 (Man)8 (Asn)1 => (GlcNAc)2 (Man)5 (Asn)1. G10694 + 3 H2O <=> G00012 + 3 D-Mannose (R12479, EC 3.2.1.113). Catalysed by mannosyl-oligosaccharide alpha-1,2-mannosidase: 134203591, 134207819.

## N-glycan biosynthesis, complex type (module M00075, partly present)
Step 1: (GlcNAc)3 (Man)5 (Asn)1 => (GlcNAc)3 (Man)3 (Asn)1. G00013 + 2 H2O <=> G00014 + 2 alpha-D-Mannose (R05984, EC 3.2.1.114). Catalysed by alpha-mannosidase II: alpha-Man-IIa (134225723).
Step 2: (GlcNAc)3 (Man)3 (Asn)1 => (GlcNAc)4 (Man)3 (Asn)1. UDP-N-acetyl-D-glucosamine + G00014 <=> UDP + G00015 (R05985, EC 2.4.1.143). Catalysed by alpha-1,6-mannosyl-glycoprotein beta-1,2-N-acetylglucosaminyltransferase: Mgat2 (134224939).
Step 3: (GlcNAc)4 (Man)3 (Asn)1 => (GlcNAc)5 (Man)3 (Asn)1. UDP-N-acetyl-D-glucosamine + G00015 <=> UDP + G00019 (R05986, EC 2.4.1.144). Catalysed by beta-1,4-mannosyl-glycoprotein beta-1,4-N-acetylglucosaminyltransferase: 134216942.
Step 4: From the product of step 2: (GlcNAc)4 (Man)3 (Asn)1 => (GlcNAc)5 (Man)3 (Asn)1. UDP-N-acetyl-D-glucosamine + G00015 <=> UDP + G00020 (R05987, EC 2.4.1.145). Catalysed by alpha-1,3-mannosylglycoprotein beta-1,4-N-acetylglucosaminyltransferase A/B: Mgat4a (134211844).
Step 5: (GlcNAc)5 (Man)3 (Asn)1 => (GlcNAc)6 (Man)3 (Asn)1. Reaction R05991. No gene is listed for this step.
Step 6: (GlcNAc)6 (Man)3 (Asn)1 => (GlcNAc)7 (Man)3 (Asn)1. Reaction R05992. No gene is listed for this step.
Step 7: From the product of step 2: (GlcNAc)4 (Man)3 (Asn)1 => Core fucose. GDP-L-fucose + G00015 <=> GDP + Core fucose (R05988, EC 2.4.1.68). Catalysed by glycoprotein 6-alpha-L-fucosyltransferase: FucT6 (134226475).
Step 8: Core fucose => (Gal)2 (GlcNAc)4 (LFuc)1 (Man)3 (Asn)1. Reaction R05989. No gene is listed for this step.
Step 9: (Gal)2 (GlcNAc)4 (LFuc)1 (Man)3 (Asn)1 => DS 3. Reaction R05990. No gene is listed for this step.

## Further reactions
  (Glc)3 (GlcNAc)2 (Man)9 (PP-Dol)1 + Protein asparagine => Dolichyl diphosphate + (Glc)3 (GlcNAc)2 (Man)9 (Asn)1. Protein asparagine + G00008 <=> Dolichyl diphosphate + G00009 (R05976, EC 2.4.99.18). Catalysed by dolichyl-diphosphooligosaccharide---protein glycosyltransferase subunit 4: 134211606; dolichyl-diphosphooligosaccharide---protein glycosyltransferase: Stt3A (134205690), Stt3B (134220274); dolichyl-diphosphooligosaccharide---protein glycosyltransferase subunit 1 (ribophorin I): 134212053; dolichyl-diphosphooligosaccharide---protein glycosyltransferase subunit 2 (ribophorin II): OstDelta (134218310); dolichyl-diphosphooligosaccharide---protein glycosyltransferase subunit DAD1/OST2: Dad1 (134217869); dolichyl-diphosphooligosaccharide---protein glycosyltransferase subunit DDOST/WBP1: Ost48 (134210186); dolichyl-diphosphooligosaccharide---protein glycosyltransferase subunit MAGT1/TUSC3: Ostgamma (134216548); oligosaccharyltransferase complex subunit OSTC: 134217857; transmembrane protein 258: kud (134209223); dolichyl-diphosphooligosaccharide--protein glycosyltransferase subunit KCP2: 134227279.
  Dolichol => Dolichyl phosphate. CTP + Dolichol <=> CDP + Dolichyl phosphate (R01018, EC 2.7.1.108). Catalysed by dolichol kinase: Dolk (134220870).
  GDP-mannose + Dolichyl phosphate => Dolichyl phosphate D-mannose. GDP-mannose + Dolichyl phosphate <=> GDP + Dolichyl phosphate D-mannose (R01009, EC 2.4.1.83). Catalysed by dolichol-phosphate mannosyltransferase: Dpm1 (134213270); dolichol-phosphate mannosyltransferase subunit 3: 134202658, 134212055.
  (GlcNAc)2 (Man)5 (Asn)1 => (GlcNAc)3 (Man)5 (Asn)1. UDP-N-acetyl-D-glucosamine + G00012 <=> UDP + G00013 (R05983, EC 2.4.1.101). Catalysed by alpha-1,3-mannosyl-glycoprotein beta-1,2-N-acetylglucosaminyltransferase: 134211239.
  Dolichyl diphosphate => Dolichyl phosphate. Dolichyl diphosphate + H2O <=> Dolichyl phosphate + Orthophosphate (R01004, EC 3.6.1.43). Catalysed by dolichyldiphosphatase: 134223323.
  Polyprenol => Dolichol. Dolichol + NADP+ <=> Polyprenol + NADPH + H+ (R12299, EC 1.3.1.94). Catalysed by 3-oxo-5-alpha-steroid 4-dehydrogenase 3 / polyprenol reductase: 134214068.
  ditrans,polycis-Polyprenal => Dolichal. Dolichal + NADP+ <=> ditrans,polycis-Polyprenal + NADPH + H+ (R13444, EC 1.3.1.94). Catalysed by 3-oxo-5-alpha-steroid 4-dehydrogenase 3 / polyprenol reductase: 134214068.

## Interactions and regulation (reference wiring, genes placed by orthology)
  alpha-Man-Ib is linked to 134203591 [MAN1A_C]/134207819 [MAN1A_C] (relation type not given).
  134203591 [MAN1A_C]/134207819 [MAN1A_C] is linked to 134211239 [MGAT1] (relation type not given).

## Modules complete in this genome
  N-glycan precursor biosynthesis (M00055)
  N-glycosylation by oligosaccharyltransferase (M00072)
  N-glycan precursor trimming (M00073)
